L-homocysteine biosynthesis in Ancylostoma ceylanicum

Class: Amino-acid biosynthesis. Proteins placed by automatic annotation (unreviewed entries).

Sub-pathway: L-homocysteine from S-adenosyl-L-homocysteine
Step 1 of 1: adenosylhomocysteinase (EC 3.13.2.1). Genes: Acey_s0091.g2448 (Y032_0091g2448, A0A016TLF7), ANCCEY_04760 (A0A0D6LWE3)
  S-adenosyl-L-homocysteine + H2O = L-homocysteine + adenosine [RHEA:21708]
